A KEGG organism pathway
Organism: Allocoprococcus comes (Prokaryotes > Bacteria > Clostridia > Allocoprococcus)
Projected from a reference pathway through KEGG orthologs, so not all of it need apply to this organism.

## Reaction sequence 1 (genes listed for only part of it)
1. D-Glucose 1-phosphate => UDP-glucose. Reaction R00289. No gene is listed for this step.
2. UDP-glucose => Amylose. Reaction R00292. No gene is listed for this step.
3. From the substrate of step 1: D-Glucose 1-phosphate => ADP-glucose. ATP + D-Glucose 1-phosphate <=> Diphosphate + ADP-glucose (R00948, EC 2.7.7.27). Catalysed by glucose-1-phosphate adenylyltransferase: glgD (I6K69_07325), I6K69_07330, glgD (I6K69_08880), I6K69_08885.
4. ADP-glucose => Amylose. ADP-glucose + Amylose <=> ADP + Amylose (R02421, EC 2.4.1.21). Catalysed by starch synthase: glgA (I6K69_16270).
5. Amylose <=> Starch (R02110, EC 2.4.1.18). Catalysed by 1,4-alpha-glucan branching enzyme: glgB (I6K69_09505), glgB (I6K69_15800).

## Reaction sequence 2
1. Starch => D-Glucose 1-phosphate. Starch + Orthophosphate <=> Amylose + D-Glucose 1-phosphate (R02111, EC 2.4.1.1). Catalysed by glycogen phosphorylase: glgP (I6K69_03840), I6K69_10175; 4-alpha-glucanotransferase: malQ (I6K69_03850).
2. D-Glucose 1-phosphate <=> D-Glucose 6-phosphate (R08639, EC 5.4.2.2). Catalysed by phosphoglucomutase: I6K69_13340.

## Further reactions
  Starch => Maltodextrin. Starch + n H2O <=> (n+1) Maltodextrin (R11261, EC 3.2.1.68). Catalysed by isoamylase: I6K69_02880, glgX (I6K69_14660).
  D-Glucose => D-Glucose 6-phosphate. ATP + D-Glucose <=> ADP + D-Glucose 6-phosphate (R00299, EC 2.7.1.2). Catalysed by glucokinase: I6K69_04935.
  beta-D-Glucose 1-phosphate <=> D-Glucose 6-phosphate (R11310, EC 5.4.2.6). Catalysed by beta-phosphoglucomutase: pgmB (I6K69_12830).
  D-Glucose 6-phosphate <=> D-Fructose 6-phosphate (R00771, EC 5.3.1.9). Catalysed by glucose-6-phosphate isomerase: I6K69_07760.
  Cellobiose => D-Glucose. Cellobiose + H2O <=> 2 D-Glucose (R00306, EC 3.2.1.21). Catalysed by beta-glucosidase: I6K69_06840, I6K69_06845, I6K69_06875, I6K69_08175.
  Cellodextrin => Cellobiose + D-Glucose. Cellodextrin + (n-2) H2O <=> (n-2) D-Glucose + Cellobiose (R02887, EC 3.2.1.21). Catalysed by beta-glucosidase: I6K69_06840, I6K69_06845, I6K69_06875, I6K69_08175.
  Starch <=> Dextrin + Maltose (R02112, EC 3.2.1.133). Catalysed by cyclomaltodextrinase / maltogenic alpha-amylase / neopullulanase: I6K69_05965.
  Maltose => D-Glucose. Maltose + H2O <=> 2 D-Glucose (R00028, EC 3.2.1.20). Catalysed by alpha-glucosidase: I6K69_09005, I6K69_11905.
  Maltose => D-Glucose + Amylose. Amylose + n D-Glucose <=> n Maltose (R05196, EC 2.4.1.25). Catalysed by 4-alpha-glucanotransferase: malQ.
  Dextrin => D-Glucose. Dextrin + H2O <=> D-Glucose + Dextrin (R01791, EC 3.2.1.10). Catalysed by oligo-1,6-glucosidase: I6K69_09010, I6K69_15945.
  Cyclomaltodextrin => Maltodextrin. Cyclomaltodextrin + H2O <=> Maltodextrin (R03122, EC 3.2.1.54). Catalysed by cyclomaltodextrinase / maltogenic alpha-amylase / neopullulanase: I6K69_05965.
  Maltodextrin => Maltose. Maltodextrin + H2O <=> Maltose (R11262, EC 3.2.1.133). Catalysed by cyclomaltodextrinase / maltogenic alpha-amylase / neopullulanase: I6K69_05965.
  Sucrose => D-Glucose + D-Fructose. Sucrose + H2O <=> D-Fructose + D-Glucose (R00801, EC 3.2.1.10, 3.2.1.20, 3.2.1.26). Catalysed by oligo-1,6-glucosidase: I6K69_09010, I6K69_15945; alpha-glucosidase: I6K69_09005, I6K69_11905; beta-fructofuranosidase: I6K69_09680, I6K69_13700.
  D-Fructose => D-Fructose 6-phosphate. ATP + D-Fructose <=> ADP + D-Fructose 6-phosphate (R00760, EC 2.7.1.4). Catalysed by fructokinase: I6K69_05220, I6K69_06205, I6K69_13705, I6K69_15915.
  Sucrose => Sucrose 6-phosphate. Sucrose + Protein N(pi)-phospho-L-histidine <=> Sucrose 6-phosphate + Protein histidine (R00811, EC 2.7.1.211). Catalysed by sucrose PTS system EIIBCA or EIIBC component: I6K69_09685.
  Sucrose 6-phosphate => D-Fructose + D-Glucose 6-phosphate. Sucrose 6-phosphate + H2O <=> D-Fructose + D-Glucose 6-phosphate (R03921, EC 3.2.1.26). Catalysed by beta-fructofuranosidase: I6K69_09680, I6K69_13700.
  Sucrose => D-Fructose + Amylose. Sucrose + Amylose <=> D-Fructose + Amylose (R01823, EC 2.4.1.4). Catalysed by amylosucrase: I6K69_13860.
  Isomaltose => D-Glucose. Isomaltose + H2O <=> alpha-D-Glucose + D-Glucose (R01718, EC 3.2.1.10). Catalysed by oligo-1,6-glucosidase: I6K69_09010, I6K69_15945.
  1,3-beta-D-Glucan => D-Glucose. 1,3-beta-D-Glucan + H2O <=> D-Glucose + 1,3-beta-D-Glucan (R00308, EC 3.2.1.58). Catalysed by glucan 1,3-beta-glucosidase: I6K69_12940.
  beta-D-Glucoside => D-Glucose. beta-D-Glucoside + H2O <=> D-Glucose + ROH (R03527, EC 3.2.1.21). Catalysed by beta-glucosidase: I6K69_06840, I6K69_06845, I6K69_06875, I6K69_08175.

## Compounds on the reference map, across all species
UDP-glucose; D-Glucose; D-Fructose 6-phosphate; Sucrose; D-Glucose 6-phosphate; D-Fructose; D-Glucose 1-phosphate; Cellobiose; Maltose; Isomaltose; Starch; Dextran; GDP-glucose; ADP-glucose; CDP-glucose; beta-D-Glucose 1-phosphate; alpha,alpha'-Trehalose 6-phosphate; Amylose; Dextrin; Cellulose; beta-D-Glucoside; 1,3-beta-D-Glucan; Cyclomaltodextrin; alpha,alpha-Trehalose; alpha-D-Glucose 1,6-bisphosphate; Levanbiose; Cellodextrin; Maltodextrin; Sucrose 6'-phosphate; Maltose 6'-phosphate; (2,1-beta-D-Fructosyl)n; 6-Phospho-beta-D-glucosyl-(1,4)-D-glucose; 3-Ketosucrose; Levan; 1-alpha-D-[(1->4)-alpha-D-Glucosyl](n-1)-alpha-D-glucopyranoside; Sucrose 6-phosphate; alpha-Maltose 1-phosphate

The pathway described above: Starch and sucrose metabolism - Allocoprococcus comes
KEGG pathway ccom00500
Class: Metabolism > Carbohydrate metabolism

## Modules complete in this genome
  Glycogen biosynthesis, glucose-1P => glycogen/starch (M00854)

## Related pathways
  Glycolysis / Gluconeogenesis; Amino sugar and nucleotide sugar metabolism
